One subsystem of Corynebacterium-Pseudopelargi (paromita98/RECONSTRUCTION-OF-GENOME-SCALE-METABOLIC-MODEL), a genome-scale metabolic model of Corynebacterium pseudopelargi: 8 reactions and 2 genes.

reaction | equation | compartment | EC | gene rule | PMID
glycerol-3-phosphate dehydrogenase (menaquinone 7) | Glycerol-3-phosphate + Menaquinone 7 → Glycerone-phosphate + mql7 | cytosol | 1.1.5.3 | - | -
sn-glycerol 3-phosphate:ubiquinone-8 oxidoreductase | Glycerol-3-phosphate + Ubiquinone-8 → Glycerone-phosphate + Ubiquinol-8 | cytosol | 1.1.5.3 | - | -
glycerol-3-phosphate dehydrogenase (menaquinone-8) | Glycerol-3-phosphate + Menaquinone 8 → Glycerone-phosphate + Menaquinol 8 | cytosol | 1.1.5.3 | - | -
anaerobic glycerol-3-phosphate dehydrogenase | Glycerol-3-phosphate + 2-Demethylmenaquinone 8 → Glycerone-phosphate + 2-Demethylmenaquinol 8 | cytosol | 1.1.5.3 | - | -
NarA | Nitrate + Ubiquinol-8 → H2O + Nitrite + Ubiquinone-8 | cytosol | 1.7.5.1 | NZ_CP033898_1_1452997_1456650 and NZ_CP033898_1_1456674_1458083 | -
glycerol-3-phosphate dehydrogenase (methylmenaquinone 7) | Glycerol-3-phosphate + methylmenaquinone 7 → Glycerone-phosphate + methymenaquinol 7 | cytosol | 1.1.5.3 | - | -
sn-glycerol 3-phosphate:ubiquinone oxidoreductase | Glycerol-3-phosphate + Q → Glycerone-phosphate + QH2 | cytosol | 1.1.5.3 | - | -
sn-glycerol 3-phosphate:quinone oxidoreductase | Glycerol-3-phosphate + Chinone → Glycerone-phosphate + Quinol | cytosol | 1.1.5.3 | - | -

Genes: NZ_CP033898_1_1452997_1456650, NZ_CP033898_1_1456674_1458083

Subsystem: nitrate reduction IX (dissimilatory)